A KEGG organism pathway
Organism: Salinibacterium sp. dk2585 (Prokaryotes > Bacteria > Actinomycetota > Salinibacterium)
Genes are placed on KEGG's reference pathway by orthology. The organism may not use every step.

[Reactions]
  UDP-glucose => UDP-glucuronate. UDP-glucose + H2O + 2 NAD+ <=> UDP-glucuronate + 2 NADH + 2 H+ (R00286, EC 1.1.1.22). Catalysed by UDPglucose 6-dehydrogenase: FVA74_03930.
  Ascorbate => L-Ascorbate 6-phosphate. Protein N(pi)-phospho-L-histidine + Ascorbate <=> Protein histidine + L-Ascorbate 6-phosphate (R07671, EC 2.7.1.194). Catalysed by ascorbate PTS system EIIA or EIIAB component: FVA74_03855.
  L-Ribulose 5-phosphate <=> D-Xylulose 5-phosphate (R05850, EC 5.1.3.4). Catalysed by L-ribulose-5-phosphate 4-epimerase: FVA74_03195.
  D-Glucuronolactone <=> D-Glucarate. D-Glucuronolactone + NAD+ + 2 H2O <=> D-Glucarate + NADH + H+ (R02957, EC 1.2.1.3). Catalysed by aldehyde dehydrogenase (NAD+): FVA74_01470, FVA74_10615, FVA74_09015.
  2,5-Dioxopentanoate <=> 2-Oxoglutarate. 2,5-Dioxopentanoate + NADP+ + H2O <=> 2-Oxoglutarate + NADPH + H+ (R00264, EC 1.2.1.3). Catalysed by aldehyde dehydrogenase (NAD+): FVA74_01470, FVA74_10615, FVA74_09015.

Name of this pathway: Ascorbate and aldarate metabolism - Salinibacterium sp. dk2585
KEGG pathway sald00053
Class: Metabolism > Carbohydrate metabolism
